5-phospho-alpha-D-ribose 1-diphosphate biosynthesis in Pseudovibrio exalbescens

Class: Metabolic intermediate biosynthesis. Proteins placed by automatic annotation (unreviewed entries).

Sub-pathway: 5-phospho-alpha-D-ribose 1-diphosphate from D-ribose 5-phosphate (route I)
Step 1 of 1: ribose-phosphate diphosphokinase (EC 2.7.6.1). Genes: prs (A3843_04130, A0A1U7JLE5)
  D-ribose 5-phosphate + ATP = 5-phospho-alpha-D-ribose 1-diphosphate + AMP + H(+) [RHEA:15609]

Sub-pathway: 5-phospho-alpha-D-ribose 1-diphosphate from D-ribose 5-phosphate (route II)
Step 3 of 3: ribose 1,5-bisphosphate phosphokinase (EC 2.7.4.23). Genes: A3843_10185 (A0A1U7JGY1)
  alpha-D-ribose 1,5-bisphosphate + ATP = 5-phospho-alpha-D-ribose 1-diphosphate + ADP [RHEA:20109]

Not placed at a step:
Member: phosphopentomutase (EC 5.4.2.7). Genes: deoB (A3843_07235, A0A1U7JHP0)
  2-deoxy-alpha-D-ribose 1-phosphate = 2-deoxy-D-ribose 5-phosphate [RHEA:27658]
  alpha-D-ribose 1-phosphate = D-ribose 5-phosphate [RHEA:18793]
